A KEGG organism pathway
Organism: Prunus dulcis (almond) (Eukaryotes > Plants > Eudicots > Rose family)
Projected from a reference pathway through KEGG orthologs, so not all of it need apply to this organism.

## Reactions
* L-Serine <=> D-Serine (R00589, EC 5.1.1.18). Catalysed by serine racemase: 117628115.
* D-Cysteine => Pyruvate. D-Cysteine + H2O <=> Hydrogen sulfide + Ammonia + Pyruvate (R01874, EC 4.4.1.15). Catalysed by D-cysteine desulfhydrase: 117614048, 117628184.
* LL-2,6-Diaminoheptanedioate <=> meso-2,6-Diaminoheptanedioate (R02735, EC 5.1.1.7). Catalysed by diaminopimelate epimerase: 117632491.
* meso-2,6-Diaminoheptanedioate => L-Lysine. meso-2,6-Diaminoheptanedioate <=> L-Lysine + CO2 (R00451, EC 4.1.1.20). Catalysed by diaminopimelate decarboxylase: 117637792, 117637797.

## Compounds on the reference map, across all species
Pyruvate; L-Glutamate; 2-Oxoglutarate; Oxaloacetate; Glycine; L-Alanine; L-Lysine; L-Aspartate; L-Arginine; L-Glutamine; L-Serine; L-Methionine; L-Ornithine; L-Phenylalanine; Acetaldehyde; L-Cysteine; D-Alanine; Putrescine; L-Histidine; L-Proline; Phenylpyruvate; L-Threonine; D-Glutamate; D-Aspartate; 5-Aminopentanoate; 2,5-Dioxopentanoate; D-Ornithine; N-Acetyl-L-glutamate; LL-2,6-Diaminoheptanedioate; meso-2,6-Diaminoheptanedioate; UDP-N-acetylmuramoyl-L-alanyl-D-glutamate; D-Lysine; D-Serine; D-Proline; D-Arginine; D-Cysteine; D-Glutamine; D-Threonine; D-Methionine; D-Alanyl-D-alanine; 5-Amino-2-oxopentanoic acid; Hydroxyproline; 4-Methylthio-2-oxobutanoic acid; Bacitracin; Cadaverine; D-Lombricine; 5-Oxo-D-proline; D-Phenylalanine; N-Phospho-D-lombricine; 6-Amino-2-oxohexanoate; 2-Amino-4-oxopentanoic acid; cis-4-Hydroxy-D-proline; 1-Pyrroline-2-carboxylate; 5-Guanidino-2-oxopentanoate; 5-D-Glutamyl-D-glutamyl-peptide; (2R,4S)-2,4-Diaminopentanoate; O-D-Alanyl-poly(ribitol phosphate); 1-Pyrroline-4-hydroxy-2-carboxylate; D-Alanyl-alanyl-poly(glycerolphosphate); (2R,5S)-2,5-Diaminohexanoate; N-Acetyl-D-phenylalanine; 2-Amino-5-oxohexanoate; Linatine; 2-Oxo-4-hydroxy-5-aminovalerate; Pyrrole-2-carboxylate; D-Histidine; Staphylopine; (2S)-2-Amino-4-{[(1R)-1-carboxy-2-(1H-imidazol-4-yl)ethyl]amino}butanoate; N-Acetyl-D-glutamate

The pathway described above: D-Amino acid metabolism - Prunus dulcis (almond)
KEGG pathway pdul00470
Class: Metabolism > Metabolism of other amino acids

## Related pathways
* Glycolysis / Gluconeogenesis; Citrate cycle (TCA cycle); Alanine, aspartate and glutamate metabolism; Glycine, serine and threonine metabolism; Cysteine and methionine metabolism; Lysine biosynthesis; Lysine degradation; Arginine and proline metabolism; Histidine metabolism; Phenylalanine metabolism; Pyruvate metabolism
